DTTP biosynthesis in Vibrio aerogenes CECT 7868

Class: Pyrimidine metabolism. Proteins placed by automatic annotation (unreviewed entries).

Member: thymidylate synthase (EC 2.1.1.45). Genes: thyA (VA7868_01540, A0A1M5Y832)
  dUMP + (6R)-5,10-methylene-5,6,7,8-tetrahydrofolate = 7,8-dihydrofolate + dTMP [RHEA:12104]
